Lipid IV(A) biosynthesis in Porphyridium purpureum

Class: Glycolipid biosynthesis. Proteins placed by automatic annotation (unreviewed entries).

Sub-pathway: lipid IV(A) from (3R)-3-hydroxytetradecanoyl-[acyl-carrier-protein] and UDP-N-acetyl-alpha-D-glucosamine
Step 2 of 6: UDP-3-O-acyl-N-acetylglucosamine deacetylase (EC 3.5.1.108). Genes: FVE85_9432 (A0A5J4YHS9)
  a UDP-3-O-[(3R)-3-hydroxyacyl]-N-acetyl-alpha-D-glucosamine + H2O = a UDP-3-O-[(3R)-3-hydroxyacyl]-alpha-D-glucosamine + acetate [RHEA:67816]

Not placed at a step:
Other members. Genes: FVE85_7251 (A0A5J4Z7I0)
